A KEGG organism pathway
Organism: Pseudomonas trivialis (Prokaryotes > Bacteria > other Gammaproteobacteria > Pseudomonas)
The steps and any description are KEGG's general ones. This genome's genes are matched to them by orthology.

Genes
  AA957_26905: glycosyl transferase [K03208]
  AA957_26885: acetyltransferase [K03818; EC 2.3.1.-]
  AA957_09050: glycosyl transferase [K19290; EC 2.4.1.33]
  AA957_09055: hemolysin D [K19291; EC 2.4.1.33]
  AA957_12555: cellulose acetylase [K19294]
  AA957_09085: poly(beta-D-mannuronate) O-acetylase [K19294]
  AA957_12550: cell division protein FtsQ [K19295]
  AA957_09090: alginate O-acetyltransferase [K19295]
  AA957_09095: alginate O-acetyltransferase [K19296]
  AA957_12560: cell division protein FtsQ [K19296]
  AA957_09075: alginate O-acetyltransferase [K19293]
  AA957_04460: capsular biosynthesis protein [K20997]
  AA957_04470: glycosyl transferase [K25205]
  AA957_04485: glycosyl transferase family 1 [K20999]
  AA957_04495: glycosyl transferase [K21001]
  AA957_04500: glycosyl transferase family 1 [K21002]
  AA957_13685: N-glycosyltransferase [K11936; EC 2.4.1.-]
  AA957_13680: biofilm PGA synthesis protein PgaD [K11937]
  AA957_13225: serine acetyltransferase [K00640; EC 2.3.1.30]
  AA957_21700: serine acetyltransferase [K00640; EC 2.3.1.30]
  AA957_19535: serine acetyltransferase [K00640; EC 2.3.1.30]
  AA957_01940: acyltransferase [K16568]

The pathway described above: Exopolysaccharide biosynthesis - Pseudomonas trivialis
KEGG pathway ptv00543
Class: Metabolism > Glycan biosynthesis and metabolism

Extracellular polysaccharides or exopolysaccharides (EPS) are diverse macromolecules synthesized by microorganisms and secreted into the surrounding environment. Major parts of biofilms for bacterial communities are formed by exopolysaccharides, such as colonic acid, alginate, Psl polysaccharide, poly-N-acetyl-glucosamine and vibrio polysaccharide. Other examples of EPSs include amylovoran and stewartan in plant-pathogenic bacteria, as well as industrially used xanthan.
